A KEGG organism pathway
Organism: Pseudomonas azerbaijanorientalis (Prokaryotes > Bacteria > other Gammaproteobacteria > Pseudomonas)
Genes are placed on KEGG's reference pathway by orthology. The organism may not use every step.

[Reactions]
4-Aminobutanoate <=> Succinate semialdehyde. 4-Aminobutanoate + 2-Oxoglutarate <=> Succinate semialdehyde + L-Glutamate (R01648, EC 2.6.1.19). Catalysed by 5-aminovalerate/4-aminobutyrate aminotransferase: gabT (KSS91_01510).
Succinate semialdehyde => Succinate. Succinate semialdehyde + NAD+ + H2O <=> Succinate + NADH + H+ (R00713, EC 1.2.1.16, 1.2.1.24). Catalysed by succinate-semialdehyde dehydrogenase / glutarate-semialdehyde dehydrogenase: gabD (KSS91_01505), KSS91_17650; succinate-semialdehyde dehydrogenase: KSS91_10305.
Succinate semialdehyde => Succinate. Succinate semialdehyde + NADP+ + H2O <=> Succinate + NADPH + H+ (R00714, EC 1.2.1.16, 1.2.1.79). Catalysed by succinate-semialdehyde dehydrogenase / glutarate-semialdehyde dehydrogenase: gabD, KSS91_17650; succinate-semialdehyde dehydrogenase: KSS91_10305.
L-Glutamate <=> Ammonia + 2-Oxoglutarate. L-Glutamate + NAD+ + H2O <=> 2-Oxoglutarate + Ammonia + NADH + H+ (R00243, EC 1.4.1.2). Catalysed by glutamate dehydrogenase: KSS91_15900.
L-Glutamate <=> Ammonia + 2-Oxoglutarate. L-Glutamate + NADP+ + H2O <=> 2-Oxoglutarate + Ammonia + NADPH + H+ (R00248, EC 1.4.1.13, 1.4.1.4). Catalysed by glutamate dehydrogenase (NADP+): gdhA (KSS91_24975); glutamate synthase (NADPH) large chain: gltB (KSS91_02555); glutamate synthase (NADPH) small chain: KSS91_02560.
L-Glutamine + 2-Oxoglutarate => L-Glutamate. 2 L-Glutamate + NADP+ <=> L-Glutamine + 2-Oxoglutarate + NADPH + H+ (R00114, EC 1.4.1.13). Catalysed by glutamate synthase (NADPH) large chain: gltB; glutamate synthase (NADPH) small chain: KSS91_02560.
L-Glutamate => L-Glutamine. ATP + L-Glutamate + Ammonia <=> ADP + Orthophosphate + L-Glutamine (R00253, EC 6.3.1.2). Catalysed by glutamine synthetase: glnA (KSS91_02230), KSS91_07385, KSS91_10735, KSS91_15500, KSS91_17135, KSS91_18180, KSS91_22305, KSS91_27560, KSS91_27570.
L-Glutamine => Ammonia + L-Glutamate. L-Glutamine + H2O <=> L-Glutamate + Ammonia (R00256, EC 3.5.1.38, 6.3.5.5). Catalysed by carbamoyl-phosphate synthase large subunit: carB (KSS91_04295); carbamoyl-phosphate synthase small subunit: carA (KSS91_04290); glutamin-(asparagin-)ase: KSS91_09885.
L-Glutamine => Carbamoyl phosphate. 2 ATP + L-Glutamine + HCO3- + H2O <=> 2 ADP + Orthophosphate + L-Glutamate + Carbamoyl phosphate (R00575, EC 6.3.5.5). Catalysed by carbamoyl-phosphate synthase large subunit: carB; carbamoyl-phosphate synthase small subunit: carA.
2-Oxoglutaramate => 2-Oxoglutarate. 2-Oxoglutaramate + H2O <=> 2-Oxoglutarate + Ammonia (R00269, EC 3.5.1.3). Catalysed by omega-amidase: KSS91_05575.
L-Glutamine => D-Glucosamine 6-phosphate. L-Glutamine + D-Fructose 6-phosphate <=> L-Glutamate + D-Glucosamine 6-phosphate (R00768, EC 2.6.1.16). Catalysed by glutamine---fructose-6-phosphate transaminase (isomerizing): glmS (KSS91_00595), KSS91_05685.
L-Glutamine => 5-Phosphoribosylamine. 5-Phosphoribosylamine + Diphosphate + L-Glutamate <=> L-Glutamine + 5-Phospho-alpha-D-ribose 1-diphosphate + H2O (R01072, EC 2.4.2.14). Catalysed by amidophosphoribosyltransferase: purF (KSS91_09710).
(S)-1-Pyrroline-5-carboxylate <=> L-Glutamate. (S)-1-Pyrroline-5-carboxylate + NAD+ + 2 H2O <=> L-Glutamate + NADH + H+ (R00707, EC 1.2.1.88). Catalysed by RHH-type transcriptional regulator, proline utilization regulon repressor / proline dehydrogenase / delta 1-pyrroline-5-carboxylate dehydrogenase: putA (KSS91_02790).
(S)-1-Pyrroline-5-carboxylate <=> L-Glutamate. (S)-1-Pyrroline-5-carboxylate + NADP+ + 2 H2O <=> L-Glutamate + NADPH + H+ (R00708, EC 1.2.1.88). Catalysed by RHH-type transcriptional regulator, proline utilization regulon repressor / proline dehydrogenase / delta 1-pyrroline-5-carboxylate dehydrogenase: putA.
L-Alanine <=> Pyruvate. L-Alanine + 2-Oxoglutarate <=> Pyruvate + L-Glutamate (R00258, EC 2.6.1.2). Catalysed by alanine-synthesizing transaminase: KSS91_08135.
2-Oxosuccinamate => Oxaloacetate. 2-Oxosuccinamate + H2O <=> Oxaloacetate + Ammonia (R00348, EC 3.5.1.3). Catalysed by omega-amidase: KSS91_05575.
L-Aspartate <=> Oxaloacetate. L-Aspartate + 2-Oxoglutarate <=> Oxaloacetate + L-Glutamate (R00355, EC 2.6.1.1). Catalysed by aspartate aminotransferase: KSS91_21150.
L-Aspartate => Oxaloacetate. L-Aspartate + H2O + Oxygen <=> Oxaloacetate + Ammonia + Hydrogen peroxide (R00357, EC 1.4.3.16). Catalysed by L-aspartate oxidase: nadB (KSS91_07275).
L-Asparagine => L-Aspartate. L-Asparagine + H2O <=> L-Aspartate + Ammonia (R00485, EC 3.5.1.1, 3.5.1.38). Catalysed by L-asparaginase: KSS91_00350; glutamin-(asparagin-)ase: KSS91_09885.
L-Aspartate => Fumarate. L-Aspartate <=> Fumarate + Ammonia (R00490, EC 4.3.1.1). Catalysed by aspartate ammonia-lyase: aspA (KSS91_00340).
L-Aspartate <=> L-Asparagine. ATP + L-Aspartate + L-Glutamine + H2O <=> AMP + Diphosphate + L-Asparagine + L-Glutamate (R00578, EC 6.3.5.4). Catalysed by asparagine synthase (glutamine-hydrolysing): KSS91_07600, asnB (KSS91_07770).
L-Aspartate => N6-(1,2-Dicarboxyethyl)-AMP. GTP + IMP + L-Aspartate <=> GDP + Orthophosphate + N6-(1,2-Dicarboxyethyl)-AMP (R01135, EC 6.3.4.4). Catalysed by adenylosuccinate synthase: KSS91_03155.
N6-(1,2-Dicarboxyethyl)-AMP => Fumarate. N6-(1,2-Dicarboxyethyl)-AMP <=> Fumarate + AMP (R01083, EC 4.3.2.2). Catalysed by adenylosuccinate lyase: purB (KSS91_18535).
L-Aspartate => N-Carbamoyl-L-aspartate. Carbamoyl phosphate + L-Aspartate <=> Orthophosphate + N-Carbamoyl-L-aspartate (R01397, EC 2.1.3.2). Catalysed by aspartate carbamoyltransferase catalytic subunit: KSS91_27110.
L-Aspartate => N-(L-Arginino)succinate. ATP + L-Citrulline + L-Aspartate <=> AMP + Diphosphate + N-(L-Arginino)succinate (R01954, EC 6.3.4.5). Catalysed by argininosuccinate synthase: KSS91_23515.
N-(L-Arginino)succinate => Fumarate. N-(L-Arginino)succinate <=> Fumarate + L-Arginine (R01086, EC 4.3.2.1). Catalysed by argininosuccinate lyase: argH (KSS91_27935).

[Compounds on the reference map, across all species]
Ammonia; Pyruvate; L-Glutamate; 2-Oxoglutarate; Oxaloacetate; L-Alanine; Succinate; L-Aspartate; L-Glutamine; Fumarate; L-Asparagine; Citrate; Carbamoyl phosphate; Succinate semialdehyde; 4-Aminobutanoate; D-Glucosamine 6-phosphate; D-Aspartate; N-Carbamoyl-L-aspartate; 2-Oxoglutaramate; N-Acetyl-L-aspartate; 2-Oxosuccinamate; 5-Phosphoribosylamine; N-(L-Arginino)succinate; N6-(1,2-Dicarboxyethyl)-AMP; (S)-1-Pyrroline-5-carboxylate; N-Acetylaspartylglutamate; beta-Citryl-L-glutamate; N-Acetylaspartylglutamylglutamate

This pathway is Alanine, aspartate and glutamate metabolism - Pseudomonas azerbaijanorientalis.
KEGG pathway paze00250
Class: Metabolism > Amino acid metabolism

[Related pathways]
Glycolysis / Gluconeogenesis; Citrate cycle (TCA cycle); Arginine biosynthesis; Purine metabolism; Pyrimidine metabolism; Glycine, serine and threonine metabolism; Monobactam biosynthesis; Lysine biosynthesis; Arginine and proline metabolism; Histidine metabolism; beta-Alanine metabolism; Cyanoamino acid metabolism; D-Amino acid metabolism; Glutathione metabolism; Amino sugar and nucleotide sugar metabolism; Pyruvate metabolism; Glyoxylate and dicarboxylate metabolism; Butanoate metabolism; C5-Branched dibasic acid metabolism; Nicotinate and nicotinamide metabolism; Pantothenate and CoA biosynthesis; Porphyrin metabolism; Nitrogen metabolism
